Purine biosynthesis in Prauserella marina DSM 45268

Genome GCF_002240355.1 (Actinomycetota); 17 of 20 orthologous groups present.

- PurF, Glutamine phosphoribosylpyrophosphate amidotransferase (COG0034; EC 2.4.2.14): BAY61_RS30700 (WP_091805791.1, 512 aa)
- PurD, Phosphoribosylamine-glycine ligase (COG0151; EC 6.3.4.13): BAY61_RS30875 (WP_091805879.1, 420 aa)
- PurN, Folate-dependent phosphoribosylglycinamide formyltransferase (COG0299; EC 2.1.2.2): BAY61_RS03285 (WP_091810889.1, 205 aa)
- PurU, Formyltetrahydrofolate hydrolase (COG0788; EC 3.5.1.10): BAY61_RS01850 (WP_091801711.1, 288 aa)
- PurL1, Phosphoribosylformylglycinamidine (FGAM) synthase, synthetase domain (COG0046; EC 6.3.5.3): BAY61_RS30765 (WP_091806552.1, 768 aa)
- PurL2, Phosphoribosylformylglycinamidine (FGAM) synthase, glutamine amidotransferase domain (COG0047; EC 6.3.5.3): BAY61_RS30780 (WP_091805830.1, 229 aa)
- PurS, Phosphoribosylformylglycinamidine (FGAM) synthase, PurS subunit (COG1828; EC 6.3.5.3): BAY61_RS30785 (WP_091805832.1, 79 aa)
- PurM, Phosphoribosylaminoimidazole (AIR) synthetase (COG0150; EC 6.3.3.1): BAY61_RS30695 (WP_091805788.1, 356 aa)
- PurK, Phosphoribosylaminoimidazole carboxylase (NCAIR synthetase) (COG0026; EC 6.3.4.18): BAY61_RS03875 (WP_091810499.1, 393 aa)
- PurE, Phosphoribosylcarboxyaminoimidazole (NCAIR) mutase (COG0041; EC 5.4.99.18): BAY61_RS03880 (WP_091810497.1, 166 aa)
- PurC, Phosphoribosylaminoimidazole-succinocarboxamide (SAICAR) synthase (COG0152; EC 6.3.2.6): BAY61_RS05945 (WP_176879589.1, 282 aa)
- PurB, Adenylosuccinate lyase (COG0015; EC 4.3.2.2): BAY61_RS09225 (WP_091795071.1, 447 aa), BAY61_RS30815 (WP_091805849.1, 476 aa)
- PurH, Phosphoribosylaminoimidazolecarboxamide formyltransferase (AICAR transformylase) (COG0138; EC 2.1.2.3): BAY61_RS03290 (WP_091810874.1, 534 aa)
- PurA, Adenylosuccinate synthase (COG0104; EC 6.3.4.4): BAY61_RS30900 (WP_091805891.1, 428 aa)
- GuaB, IMP dehydrogenase/GMP reductase (COG0516; EC 1.1.1.205): BAY61_RS03155 (WP_091802312.1, 514 aa), BAY61_RS03160 (WP_091802315.1, 377 aa), BAY61_RS26780 (WP_091809196.1, 479 aa)
- GuaA1, GMP synthase, glutamine amidotransferase domain (COG0518; EC 6.3.5.2): BAY61_RS03175 (WP_091802322.1, 514 aa), BAY61_RS04705 (WP_091810802.1, 249 aa)
- GuaA2, GMP synthase, PP-ATPase domain/subunit (COG0519; EC 6.3.5.2): BAY61_RS03175 (WP_091802322.1, 514 aa)
Not found in this genome: PurT (COG0027), PurP (COG1759), PurO (COG3363)
